N(7)-methylguanine-tRNA biosynthesis in Ascaris lumbricoides

Class: tRNA modification. Proteins placed by automatic annotation (unreviewed entries).

Member: tRNA (guanine(46)-N(7))-methyltransferase (EC 2.1.1.33). Genes: A0A0M3IBP1
  guanosine(46) in tRNA + S-adenosyl-L-methionine = N(7)-methylguanosine(46) in tRNA + S-adenosyl-L-homocysteine [RHEA:42708]
Other members. Genes: A0A0M3HYG0
